Protoheme biosynthesis in Cordyceps fumosorosea ARSEF 2679

Class: Porphyrin-containing compound metabolism. Proteins placed by automatic annotation (unreviewed entries).

Sub-pathway: protoheme from protoporphyrin-IX
Step 1 of 1: protoporphyrin ferrochelatase (EC 4.98.1.1). Genes: ISF_03363 (A0A168ANQ8)
  heme b + 2 H(+) = protoporphyrin IX + Fe(2+) [RHEA:22584]
